Pathway: Pentose and glucuronate interconversions - Astyanax mexicanus (Mexican tetra)
KEGG pathway amex00040
Organism: Astyanax mexicanus (Mexican tetra) (Eukaryotes > Animals > Fishes > Characiformes)
Genes are placed on KEGG's reference pathway by orthology. The organism may not use every step.
Class: Metabolism > Carbohydrate metabolism

Glucuronate pathway (uronate pathway) (module M00014, complete in this genome)
1) UDP-glucose <=> UDP-glucuronate. UDP-glucose + H2O + 2 NAD+ <=> UDP-glucuronate + 2 NADH + 2 H+ (R00286, EC 1.1.1.22). Catalysed by UDPglucose 6-dehydrogenase: ugdh (103044434).
2) UDP-glucuronate <=> beta-D-Glucuronoside. UDP-glucuronate + ROH <=> UDP + beta-D-Glucuronoside (R01383, EC 2.4.1.17). Catalysed by glucuronosyltransferase: ugt5e1 (103022609), 103023155, 103026744, 103027829, ugt5d1 (103029275), 103037073, ugt5g1 (103038246), 103038480, 103038811, ugt5f1 (103042458), 103042764, 103043077, 103045960, ugt2a5 (107196805), 111188207, 125780384.
3) beta-D-Glucuronoside => D-Glucuronate. H2O + beta-D-Glucuronoside <=> D-Glucuronate + Alcohol (R01478, EC 3.2.1.31). Catalysed by beta-glucuronidase: gusb (103037105); klotho: kl (103024324).
4) D-Glucuronate <=> L-Gulonate. L-Gulonate + NADP+ <=> D-Glucuronate + NADPH + H+ (R01481, EC 1.1.1.2). Catalysed by alcohol dehydrogenase (NADP+): akr1a1b (103028964), akr1a1a (125786913).
5) L-Gulonate <=> 3-Dehydro-L-gulonate. L-Gulonate + NAD+ <=> 3-Dehydro-L-gulonate + NADH + H+ (R02640, EC 1.1.1.45). Catalysed by L-gulonate 3-dehydrogenase: cryl1 (103023213).
6) 3-Dehydro-L-gulonate <=> L-Xylulose. Reaction R01905. No gene is listed for this step.
7) L-Xylulose <=> Xylitol. Xylitol + NADP+ <=> L-Xylulose + NADPH + H+ (R01904, EC 1.1.1.10). Catalysed by L-xylulose reductase: dcxr (103036447).
8) Xylitol <=> D-Xylulose. Xylitol + NAD+ <=> D-Xylulose + NADH + H+ (R01896, EC 1.1.1.14). Catalysed by L-iditol 2-dehydrogenase: sord (103041581).
9) D-Xylulose <=> D-Xylulose 5-phosphate. ATP + D-Xylulose <=> ADP + D-Xylulose 5-phosphate (R01639, EC 2.7.1.17). Catalysed by xylulokinase: xylb (103040985).

Further reactions
- D-Glucose 1-phosphate => UDP-glucose. UTP + D-Glucose 1-phosphate <=> Diphosphate + UDP-glucose (R00289, EC 2.7.7.9). Catalysed by UTP--glucose-1-phosphate uridylyltransferase: ugp2b (103033287), ugp2a (103047763).
- D-Glucuronate <=> D-Glucuronate 1-phosphate. ATP + D-Glucuronate <=> ADP + D-Glucuronate 1-phosphate (R01476, EC 2.7.1.43). Catalysed by glucuronokinase: gkup (103033739).
- Xylitol <=> D-Xylose. Xylitol + NADP+ <=> D-Xylose + NADPH + H+ (R01431, EC 1.1.1.21). Catalysed by aldehyde reductase: akr1b1.2 (103035339), 125799086.
- D-Xylose => D-Xylonolactone. D-Xylose + NADP+ <=> D-Xylonolactone + NADPH + H+ (R01430, EC 1.1.1.179). Catalysed by dihydrodiol dehydrogenase / D-xylose 1-dehydrogenase (NADP): dhdh.2 (103045107), 103045417.
- D-Xylose <=> D-Xylulose (R01432, EC 5.3.1.5). Catalysed by xylose isomerase: rnf144b (103047452).
- D-Ribulose 5-phosphate <=> D-Xylulose 5-phosphate (R01529, EC 5.1.3.1). Catalysed by ribulose-phosphate 3-epimerase: rpe (103044314).
- D-Ribulose <=> D-Ribulose 5-phosphate. ATP + D-Ribulose <=> ADP + D-Ribulose 5-phosphate (R01526, EC 2.7.1.47). Catalysed by D-ribulokinase: fggy (103042840).
- L-Arabitol <=> L-Arabinose. L-Arabitol + NAD+ <=> L-Arabinose + NADH + H+ (R01758, EC 1.1.1.21). Catalysed by aldehyde reductase: akr1b1.2, 125799086.
- L-Arabitol <=> L-Arabinose. L-Arabitol + NADP+ <=> L-Arabinose + NADPH + H+ (R01759, EC 1.1.1.21). Catalysed by aldehyde reductase: akr1b1.2, 125799086.
- D-Ribitol 5-phosphate <=> CDP-ribitol. CTP + D-Ribitol 5-phosphate <=> Diphosphate + CDP-ribitol (R02921, EC 2.7.7.40). Catalysed by D-ribitol-5-phosphate cytidylyltransferase: crppa (103023727).

Modules complete in this genome
- Glucuronate pathway (uronate pathway) (M00014)
